A KEGG organism pathway
Organism: Collinsella aerofaciens (Prokaryotes > Bacteria > Actinomycetota > Collinsella)
Derived from the reference map by orthology, which does not show that the pathway is active here.

Reactions
- 2-Oxo-3-hydroxy-4-phosphobutanoate <=> O-Phospho-4-hydroxy-L-threonine. O-Phospho-4-hydroxy-L-threonine + 2-Oxoglutarate <=> 2-Oxo-3-hydroxy-4-phosphobutanoate + L-Glutamate (R05085, EC 2.6.1.52). Catalysed by phosphoserine aminotransferase: CSV91_04120.
- D-Ribose 5-phosphate + D-Glyceraldehyde 3-phosphate + L-Glutamine => Pyridoxal phosphate. D-Ribose 5-phosphate + D-Glyceraldehyde 3-phosphate + L-Glutamine <=> Pyridoxal phosphate + L-Glutamate + 3 H2O + Orthophosphate (R10089, EC 4.3.3.6). Catalysed by pyridoxal 5'-phosphate synthase pdxS subunit: CSV91_00470; pyridoxal 5'-phosphate synthase pdxT subunit: CSV91_00465.
- O-Phospho-4-hydroxy-L-threonine => 4-Hydroxy-L-threonine. O-Phospho-4-hydroxy-L-threonine + H2O <=> 4-Hydroxy-L-threonine + Orthophosphate (R05086, EC 4.2.3.1). Catalysed by threonine synthase: CSV91_05980.
- Pyridoxal => Pyridoxal phosphate. ATP + Pyridoxal <=> ADP + Pyridoxal phosphate (R00174, EC 2.7.1.35). Catalysed by pyridoxine kinase: CSV91_07105.
- Pyridoxine => Pyridoxine phosphate. ATP + Pyridoxine <=> ADP + Pyridoxine phosphate (R01909, EC 2.7.1.35). Catalysed by pyridoxine kinase: CSV91_07105.
- Pyridoxamine => Pyridoxamine phosphate. ATP + Pyridoxamine <=> ADP + Pyridoxamine phosphate (R02493, EC 2.7.1.35). Catalysed by pyridoxine kinase: CSV91_07105.

This pathway is Vitamin B6 metabolism - Collinsella aerofaciens.
KEGG pathway caer00750
Class: Metabolism > Metabolism of cofactors and vitamins

Modules complete in this genome
- Pyridoxal phosphate biosynthesis, R5P + glyceraldehyde-3P + glutamine => pyridoxal-P (M00916)
